Anaplerotic Reactions in Thiomicrorhabdus chilensis DSM 12352
Subsystem of EMBL GEMs Thiomicrorhabdus chilensis DSM 12352, a genome-scale metabolic model of Thiomicrorhabdus chilensis DSM 12352. It holds 5 reactions and 4 genes.
The model file names no subsystems; reactions are grouped by the subsystem or pathway that their identifiers have in BiGG, VMH, KEGG or MetaCyc, so a group may be only a fragment of its pathway.

1. Malic enzyme (NAD), EC 1.1.1.39
   L-Malate + NAD+ → CO2 + NADH + Pyruvate  (cytosol)
   Genes: WP_028485702.1

2. Malic enzyme (NADP), EC 1.1.1.40
   L-Malate + NADP+ → CO2 + NADPH + Pyruvate  (cytosol)
   Genes: WP_028485702.1

3. Inorganic diphosphatase, EC 3.6.1.1
   H2O + Diphosphate → H+ + 2 Phosphate  (cytosol)
   Genes: WP_028486205.1 or WP_028486574.1

4. Inorganic triphosphatase, EC 3.6.1.25
   H2O + Inorganic triphosphate → H+ + Phosphate + Diphosphate  (cytosol)
   Genes: WP_028486574.1

5. Phosphoenolpyruvate carboxylase, EC 4.1.1.31
   CO2 + H2O + Phosphoenolpyruvate → H+ + Oxaloacetate + Phosphate  (cytosol)
   Genes: WP_028486204.1